Organism: Montanilutibacter psychrotolerans. Proteins placed by automatic annotation (unreviewed entries).

Member: glutathione gamma-glutamate hydrolase (EC 3.4.19.13); gamma-glutamyltransferase (EC 2.3.2.2). Genes: ggt (EER27_09610, A0A3M8SSF9)
  an S-substituted glutathione + H2O = an S-substituted L-cysteinylglycine + L-glutamate [RHEA:59468]
  an N-terminal (5-L-glutamyl)-[peptide] + an alpha-amino acid = 5-L-glutamyl amino acid + an N-terminal L-alpha-aminoacyl-[peptide] [RHEA:23904]
  glutathione + H2O = L-cysteinylglycine + L-glutamate [RHEA:28807]
Member: glutathione gamma-glutamate hydrolase (EC 3.4.19.13); gamma-glutamyltransferase (EC 2.3.2.2). Genes: ggt (EER27_02345, A0A3M8T4D2)
  an S-substituted glutathione + H2O = an S-substituted L-cysteinylglycine + L-glutamate [RHEA:59468]
  glutathione + H2O = L-cysteinylglycine + L-glutamate [RHEA:28807]
  an N-terminal (5-L-glutamyl)-[peptide] + an alpha-amino acid = 5-L-glutamyl amino acid + an N-terminal L-alpha-aminoacyl-[peptide] [RHEA:23904]

Pathway: glutathione metabolism (sulfur metabolism) in Montanilutibacter psychrotolerans.
